MapMan bin: RNA processing > pre-mRNA splicing > U2-type-intron-specific major spliceosome > U2 small nuclear ribonucleoprotein particle (snRNP)
Species: Trifolium pratense
Database: MapMan bin assignment (PLAZA 5.0)
Identifier: 16.2.1.2
Parent bin: RNA processing > pre-mRNA splicing > U2-type-intron-specific major spliceosome
Child terms with annotated genes: RNA processing > pre-mRNA splicing > U2-type-intron-specific major spliceosome > U2 small nuclear ribonucleoprotein particle (snRNP) > protein factor (U2A) (1); RNA processing > pre-mRNA splicing > U2-type-intron-specific major spliceosome > U2 small nuclear ribonucleoprotein particle (snRNP) > snRNP-associated protein (SR140) (1); RNA processing > pre-mRNA splicing > U2-type-intron-specific major spliceosome > U2 small nuclear ribonucleoprotein particle (snRNP) > U2AF pre-RNA splicing auxiliary factor heterodimer (6); RNA processing > pre-mRNA splicing > U2-type-intron-specific major spliceosome > U2 small nuclear ribonucleoprotein particle (snRNP) > protein factor (U2B) (1); RNA processing > pre-mRNA splicing > U2-type-intron-specific major spliceosome > U2 small nuclear ribonucleoprotein particle (snRNP) > splicing factor 3A complex (5); RNA processing > pre-mRNA splicing > U2-type-intron-specific major spliceosome > U2 small nuclear ribonucleoprotein particle (snRNP) > splicing factor 3B complex (7); RNA processing > pre-mRNA splicing > U2-type-intron-specific major spliceosome > U2 small nuclear ribonucleoprotein particle (snRNP) > pre-mRNA splicing factor (PHF5) (2); RNA processing > pre-mRNA splicing > U2-type-intron-specific major spliceosome > U2 small nuclear ribonucleoprotein particle (snRNP) > pre-mRNA splicing factor (SPF30) (1); RNA processing > pre-mRNA splicing > U2-type-intron-specific major spliceosome > U2 small nuclear ribonucleoprotein particle (snRNP) > pre-mRNA splicing factor (SPF31) (1); RNA processing > pre-mRNA splicing > U2-type-intron-specific major spliceosome > U2 small nuclear ribonucleoprotein particle (snRNP) > pre-mRNA splicing factor (SFPS/DRT111) (1); RNA processing > pre-mRNA splicing > U2-type-intron-specific major spliceosome > U2 small nuclear ribonucleoprotein particle (snRNP) > pre-mRNA splicing factor (SF1) (1)

RNA processing > pre-mRNA splicing > U2-type-intron-specific major spliceosome > U2 small nuclear ribonucleoprotein particle (snRNP) > protein factor (U2A) (1):
- TPR.G25230

RNA processing > pre-mRNA splicing > U2-type-intron-specific major spliceosome > U2 small nuclear ribonucleoprotein particle (snRNP) > snRNP-associated protein (SR140) (1):
- TPR.G6144

RNA processing > pre-mRNA splicing > U2-type-intron-specific major spliceosome > U2 small nuclear ribonucleoprotein particle (snRNP) > U2AF pre-RNA splicing auxiliary factor heterodimer (6):
- TPR.G34178
- TPR.G36782
- TPR.G25537
- TPR.G22369
- TPR.G32393
- TPR.G10244

RNA processing > pre-mRNA splicing > U2-type-intron-specific major spliceosome > U2 small nuclear ribonucleoprotein particle (snRNP) > protein factor (U2B) (1):
TPR.G33710

RNA processing > pre-mRNA splicing > U2-type-intron-specific major spliceosome > U2 small nuclear ribonucleoprotein particle (snRNP) > splicing factor 3A complex (5):
- TPR.G17360
- TPR.G383
- TPR.G12859
- TPR.G17291
- TPR.G26451

RNA processing > pre-mRNA splicing > U2-type-intron-specific major spliceosome > U2 small nuclear ribonucleoprotein particle (snRNP) > splicing factor 3B complex (7):
- TPR.G12067
- TPR.G13999
- TPR.G14006
- TPR.G16400
- TPR.G24896
- TPR.G29054
- TPR.G31173

RNA processing > pre-mRNA splicing > U2-type-intron-specific major spliceosome > U2 small nuclear ribonucleoprotein particle (snRNP) > pre-mRNA splicing factor (PHF5) (2):
- TPR.G15188
- TPR.G5602

RNA processing > pre-mRNA splicing > U2-type-intron-specific major spliceosome > U2 small nuclear ribonucleoprotein particle (snRNP) > pre-mRNA splicing factor (SPF30) (1):
- TPR.G6004

RNA processing > pre-mRNA splicing > U2-type-intron-specific major spliceosome > U2 small nuclear ribonucleoprotein particle (snRNP) > pre-mRNA splicing factor (SPF31) (1):
TPR.G4181

RNA processing > pre-mRNA splicing > U2-type-intron-specific major spliceosome > U2 small nuclear ribonucleoprotein particle (snRNP) > pre-mRNA splicing factor (SFPS/DRT111) (1):
TPR.G34068

RNA processing > pre-mRNA splicing > U2-type-intron-specific major spliceosome > U2 small nuclear ribonucleoprotein particle (snRNP) > pre-mRNA splicing factor (SF1) (1):
TPR.G3659
